Phenylalanine degradation III

Organism: Cynara cardunculus var. scolymus
Source: Plant Reactome R-CCD-1119267; GO: L-phenylalanine catabolic process (GO:0006559)

Inferred computationally, by protein orthology, from the curated rice pathway; names of forms and residue numbers follow that pathway's proteins.

Parent pathway: Amino acid catabolism

Steps, following the curated links (steps without a link are placed after those that make their inputs):

1. Conversion of L-Phe into phenylpyruvate utilizing 2-oxo-glutarate
Inputs: L-Phe + 2OG
Outputs: L-Glu + phenylpyruvate
Location: cytosol
Where:
  L-Phe = L-phenylalanine zwitterion
  2OG = 2-oxoglutarate(2-)
  L-Glu = L-glutamate(1-)
  phenylpyruvate = keto-phenylpyruvic acid

2. Conversion of cytosolic phenylpyruvate into phenylacetaldehyde
Inputs: phenylpyruvate
Outputs: CO2 + Phenylacetaldehyde
Location: cytosol
Catalyst: Homologues of PDC2, phenylpyruvate decarboxylase activity (EC 4.1.1.43)
Where:
  Homologues of PDC2 = any of Ccrd_018374, Ccrd_003850, Ccrd_003135
Follows, from another pathway: aromatic amino acid transferase (in Phenylalanine biosynthesis I)
Next: step 3

3. Conversion of cytosolic phenylacetaldehyde into phenylethanol
Inputs: Phenylacetaldehyde + NADH
Outputs: NAD+ + 2-phenylethanol
Location: cytosol
Catalyst: Homologues of ADH, alcohol dehydrogenase (NAD+) activity (EC 1.1.1.1)
Where:
  Homologues of ADH = any of Ccrd_016816, Ccrd_016808

Genes (5): Ccrd_003135, Ccrd_003850, Ccrd_016808, Ccrd_016816, Ccrd_018374